Cell wall organisation > hemicellulose > xylan > biosynthesis
Cardamine hirsuta, MapMan bin assignment (PLAZA 5.0)

Identifier: 21.2.2.1
Parent bin: Cell wall organisation > hemicellulose > xylan
Child terms with annotated genes: Cell wall organisation > hemicellulose > xylan > biosynthesis > galacturonosyltransferase (10); Cell wall organisation > hemicellulose > xylan > biosynthesis > glucuronosyltransferase activities (8); Cell wall organisation > hemicellulose > xylan > biosynthesis > xylosyltransferase activities (6)

Cell wall organisation > hemicellulose > xylan > biosynthesis > galacturonosyltransferase (10):
CARHR024550, CARHR250310, CARHR172930, CARHR013630, CARHR002020, CARHR160270, CARHR019890, CARHR080770, CARHR292630, CARHR063180

Cell wall organisation > hemicellulose > xylan > biosynthesis > glucuronosyltransferase activities (8):
- CARHR284480
- CARHR120880
- CARHR241380
- CARHR190590
- CARHR070610
- CARHR094040
- CARHR008890
- CARHR070620

Cell wall organisation > hemicellulose > xylan > biosynthesis > xylosyltransferase activities (6):
CARHR027040, CARHR131600, CARHR134200, CARHR245620, CARHR275600, CARHR280400
